Photosynthesis > photophosphorylation > photosystem I > PS-I complex > component PsaH
Davidia involucrata, MapMan bin assignment (PLAZA 5.0)

Identifier: 1.1.4.2.8
Parent bin: Photosynthesis > photophosphorylation > photosystem I > PS-I complex

Genes assigned to this bin (2):
- Dinv38024
- Dinv30483
